Putrescine biosynthesis II

Organism: Setaria viridis
Source: Plant Reactome R-SVI-1119304; GO: obsolete putrescine biosynthetic process from arginine (GO:0033388)

Inferred computationally, by protein orthology, from the curated rice pathway; names of forms and residue numbers follow that pathway's proteins.

Parent pathway: Amine and polyamine biosynthesis

Steps in order:

Reaction 1: Arginine decarboxylase
Reaction: L-Arg => CO2 + AGM
Compartment: cytosol
Catalyst: arginine decarboxylase, arginine decarboxylase activity (EC 4.1.1.19)
Where:
  L-Arg = L-argininium(1+)
  AGM = agmatinium(2+)
  arginine decarboxylase = any of LOC117852608, LOC117837853
Next: step 2

Reaction 2: Agmatine deiminase
Reaction: AGM + H2O => NH3 + N-Carbamoylputrescine
Compartment: cytosol
Catalyst: LOC117863856, agmatine deiminase activity (EC 3.5.3.12)
Next: step 3

Reaction 3: N-carbamoylputrescine amidase
Reaction: N-Carbamoylputrescine + H2O => Putrescine + CO2 + NH3
Compartment: cytosol
Catalyst: LOC117852825, N-carbamoylputrescine amidase activity (EC 3.5.1.53)
Where:
  Putrescine = 1,4-butanediammonium
Leads on, in another pathway, to: Spermidine synthase (in Spermidine biosynthesis)

Members (4): LOC117837853, LOC117852608, LOC117852825, LOC117863856